GDP-L-fucose biosynthesis via de novo pathway in Labrys okinawensis

Class: Nucleotide-sugar biosynthesis. Proteins placed by automatic annotation (unreviewed entries).

Sub-pathway: GDP-L-fucose from GDP-alpha-D-mannose
Step 2 of 2: GDP-L-fucose synthase (EC 1.1.1.271). Genes: fcl (C5L14_21210, A0A2S9Q842)
  GDP-beta-L-fucose + NADP(+) = GDP-4-dehydro-alpha-D-rhamnose + NADPH + H(+) [RHEA:18885]
